Organism: Actinopolyspora lacussalsi subsp. righensis. Proteins placed by automatic annotation (unreviewed entries).

Member: 3-hydroxyisobutyrate dehydrogenase (EC 1.1.1.31). Genes: SAMN04487904_103133 (A0A1I6YRK8)
  3-hydroxy-2-methylpropanoate + NAD(+) = 2-methyl-3-oxopropanoate + NADH + H(+) [RHEA:17681]

Pathway: L-valine degradation (amino-acid degradation) in Actinopolyspora lacussalsi subsp. righensis.
